Organism: Bos taurus

Reactions catalysed:
3 α,7 α,24-Trihydroxy-5β-cholestanoyl-CoA => Chenodeoxycholoyl-CoA + Water
3a,7a,12a,24-Tetrahydroxy-5b-cholestanoyl-CoA + NAD => 3a,7a,12a-Trihydroxy-5b-24-oxocholestanoyl-CoA + NADH
3a,7a,12a-Trihydroxy-5b-cholest-24-enoyl-CoA + Water => 3a,7a,12a,24-Tetrahydroxy-5b-cholestanoyl-CoA
3a,7a-Dihydroxy-5b-cholest-24-enoyl-CoA + Water => 3 α,7 α,24-Trihydroxy-5β-cholestanoyl-CoA

Enzyme or complex: Peroxisomal multifunctional enzyme type 2 (SCP2 sterol-binding domain-containing protein 1, SCP2D1, UniProt Q2TBS3)